Organism: Photobacterium aquimaris. Proteins placed by automatic annotation (unreviewed entries).

Sub-pathway: lipid IV(A) from (3R)-3-hydroxytetradecanoyl-[acyl-carrier-protein] and UDP-N-acetyl-alpha-D-glucosamine
Step 1 of 6: acyl-[acyl-carrier-protein]--UDP-N-acetylglucosamine O-acyltransferase (EC 2.3.1.129). Genes: lpxA (PAQU9191_03396, A0A1Y6L0Z3)
  a (3R)-hydroxyacyl-[ACP] + UDP-N-acetyl-alpha-D-glucosamine = a UDP-3-O-[(3R)-3-hydroxyacyl]-N-acetyl-alpha-D-glucosamine + holo-[ACP] [RHEA:67812]
Step 2 of 6: UDP-3-O-acyl-N-acetylglucosamine deacetylase (EC 3.5.1.108). Genes: lpxC (PAQU9191_02510, A0A1B8I593)
  a UDP-3-O-[(3R)-3-hydroxyacyl]-N-acetyl-alpha-D-glucosamine + H2O = a UDP-3-O-[(3R)-3-hydroxyacyl]-alpha-D-glucosamine + acetate [RHEA:67816]
Step 4 of 6: UDP-2,3-diacylglucosamine diphosphatase (EC 3.6.1.54). Genes: lpxH (PAQU9191_00282, A0A1Y6KUM7)
  UDP-2-N,3-O-bis[(3R)-3-hydroxytetradecanoyl]-alpha-D-glucosamine + H2O = 2-N,3-O-bis[(3R)-3-hydroxytetradecanoyl]-alpha-D-glucosaminyl 1-phosphate + UMP + 2 H(+) [RHEA:25213]
Step 6 of 6: tetraacyldisaccharide 4'-kinase (EC 2.7.1.130). Genes: lpxK (PAQU9191_00438, A0A1Y6KSP3)
  a lipid A disaccharide + ATP = a lipid IVA + ADP + H(+) [RHEA:67840]

Pathway: lipid IV(A) biosynthesis (glycolipid biosynthesis) in Photobacterium aquimaris.
